Ectoine biosynthesis in Prauserella muralis

Class: Amine and polyamine biosynthesis. Proteins placed by automatic annotation (unreviewed entries).

Sub-pathway: L-ectoine from L-aspartate 4-semialdehyde
Step 1 of 3: diaminobutyrate--2-oxoglutarate transaminase (EC 2.6.1.76). Genes: BAY60_01060 (A0A2V4B933)
  L-2,4-diaminobutanoate + 2-oxoglutarate = L-aspartate 4-semialdehyde + L-glutamate [RHEA:11160]
Step 2 of 3: diaminobutyrate acetyltransferase (EC 2.3.1.178). Genes: ectA (BAY60_01065, A0A2V4BK18)
  L-2,4-diaminobutanoate + acetyl-CoA = (2S)-4-acetamido-2-aminobutanoate + CoA + H(+) [RHEA:16901]
Step 3 of 3: ectoine synthase (EC 4.2.1.108). Genes: ectC (BAY60_01055, A0A2V4B7E2)
  (2S)-4-acetamido-2-aminobutanoate = L-ectoine + H2O [RHEA:17281]
